# Asgr2
Organism: Rattus norvegicus (translated from human by orthology)
Evidence: text mining, prediction, high-throughput screens or automatic expansion of pathway diagrams; not curated as such by hand
Identifier: P08290
Protein name: Asialoglycoprotein receptor 2

Text-mined or predicted regulation:
Csnk2a2 acts on Asgr2 [NetworKIN; PMID 17570479]
Transcription factors without a cited paper, each regulates transcription of Asgr2: A0A8I5ZMQ8, Foxa1, Gata3, Prdm14 [PAZAR, DoRothEA confidence D]; A6IBW0, A6KID6, E2f6, Egr1, Ep300, Irf1, Max, Tal1, Tbp, Zbtb7a [ENCODE-distal]; Hnf4a [ENCODE-proximal, PAZAR, DoRothEA confidence D]
Phosphorylation at Ser13 by Csnk2a2 [KEA; PMID 17570479]